One subsystem of AGORA2 Megamonas rupellensis DSM 19944, a genome-scale metabolic model of Megamonas rupellensis DSM 19944, version 2.01: 17 reactions and 19 genes.
Reactions are grouped by the subsystem they have in other AGORA2 strains.

- N(2)-acetyl-L-ornithine + 2-Oxoglutarate <=> 2-acetamido-5-oxopentanoate + L-glutamate in the cytoplasm. acetylornithine transaminase (EC 2.6.1.11), encoded by F553_RS0105515 or F553_RS0100335.
- ATP + L-glutamate => ADP + L-Glutamate 5-phosphate in the cytoplasm. glutamate 5-kinase (EC 2.7.2.11), encoded by proB.
- L-Glutamate 5-phosphate + H+ + NADPH <=> L-Glutamate 5-semialdehyde + NADP+ + phosphate in the cytoplasm. Glutamate-5-semialdehyde dehydrogenase, reversible (EC 1.2.1.41), encoded by F553_RS0106330.
- N(2)-acetyl-L-ornithine + L-glutamate <=> N-acetyl-L-glutamate(2-) + Ornithine in the cytoplasm. ornithine transacetylase (EC 2.3.1.35), encoded by argJ.
- N-acetyl-L-glutamate(2-) + ATP => N-acetyl-L-gamma-glutamyl phosphate(3-) + ADP in the cytoplasm. acetylglutamate kinase (EC 2.7.2.8), encoded by argB.
- S-Adenosyl-L-methionine + H+ => S-Adenosylmethioninamine + CO2 in the cytoplasm. Adenosylmethionine Decarboxylase (EC 4.1.1.50), encoded by speD or speD.
- 4-Guanidinobutanamide + H2O => 4-Guanidinobutanoate + Ammonium in the cytoplasm. amidase (EC 3.5.1.4), encoded by F553_RS0103210.
- H2O + 2-Phenylacetamide => Ammonium + phenylacetate in the cytoplasm. amidase (EC 3.5.1.4), encoded by F553_RS0103210.
- Acetamide + H2O => Acetate + Ammonium in the cytoplasm. amidase (EC 3.5.1.4), encoded by F553_RS0103210.
- Acrylamide + H2O => acrylate + Ammonium in the cytoplasm. amidase (EC 3.5.1.4), encoded by F553_RS0103210.
- L-arginine + H+ => agmatinium(2+) + CO2 in the cytoplasm. arginine decarboxylase (EC 4.1.1.19), encoded by F553_RS0104545 or F553_RS0107465.
- agmatinium(2+) + H2O => Putrescine + Urea in the cytoplasm. agmatinase (EC 3.5.3.11), encoded by speB.
- 2-Oxoglutarate + erythro-4-hydroxy-L-glutamate(1-) => 4-hydroxy-2-oxoglutarate(2-) + L-glutamate in the cytoplasm. L-Erythro-4-Hydroxyglutamate:2-Oxoglutarate Aminotransferase (EC 2.6.1.1), encoded by F553_RS0111555 or F553_RS0110280 or F553_RS0108350 or F553_RS0108720 or pdxR.
- 4-hydroxy-2-oxoglutarate(2-) <=> glyoxylate + Pyruvate in the cytoplasm. 2-dehydro-3-deoxy-phosphogluconate aldolase (EC 4.1.2.14), encoded by F553_RS0100395 and F553_RS0100395.
- 5-Methylthioadenosine + H2O => 5-Methylthio-D-ribose + Adenine in the cytoplasm. methylthioadenosine nucleosidase (EC 3.2.2.16), encoded by F553_RS0101740 and F553_RS0101740.
- NADP+ + L-proline <=> 1-Pyrroline-5-carboxylate + 2 H+ + NADPH in the cytoplasm. L-ProlineNADP+ 5-oxidoreductase (EC 1.5.1.2), encoded by proC.
- NAD+ + L-proline => 1-Pyrroline-5-carboxylate + 2 H+ + NADH in the cytoplasm. L-ProlineNAD+ 5-Oxidoreductase (EC 1.5.1.2, 1.5.99.8), encoded by proC.

Subsystem: Arginine and proline metabolism